Nucleotide Salvage Pathway in Chryseobacterium zeae DSM 27623
Subsystem of EMBL GEMs Chryseobacterium zeae DSM 27623, a genome-scale metabolic model of Chryseobacterium zeae DSM 27623. It holds 90 reactions and 40 genes.
The model file names no subsystems; reactions are grouped by the subsystem or pathway that their identifiers have in BiGG, VMH, KEGG or MetaCyc, so a group may be only a fragment of its pathway.

1. Adenylate kinase, EC 2.7.4.3
   AMP + ATP <=> 2 ADP  (cytosol)
   Genes: WP_074233177.1

2. Adentylate kinase (GTP), EC 2.7.4.4
   AMP + GTP <=> ADP + GDP  (cytosol)
   Genes: WP_074233177.1 or WP_074236443.1

3. Ap4A synthetase, EC 2.7.7
   2 ATP + H+ => P1,P4-Bis(5'-adenosyl) tetraphosphate + Diphosphate  (cytosol)
   Genes: WP_074233343.1

4. Ap4A hydrolase, EC 3.6.1.41
   P1,P4-Bis(5'-adenosyl) tetraphosphate + H2O => 2 ADP + 2 H+  (cytosol)

5. ATP amine hydrolysis (spontaneous), EC 3.5.4.18
   ATP + H+ + H2O => ITP + Ammonium  (cytosol)
   Genes: none (spontaneous)

6. Adentylate kinase (ITP)
   AMP + ITP <=> ADP + IDP  (cytosol)
   Genes: WP_074233177.1

7. Nucleoside-triphosphatase (ITP), EC 3.6.1.5
   H2O + ITP => H+ + IDP + Phosphate  (cytosol)
   Genes: WP_074233530.1

8. Nucleoside triphosphate pyrophosphorylase (itp), EC 3.6.1.8
   H2O + ITP => H+ + IMP + Diphosphate  (cytosol)
   Genes: WP_074234145.1 or WP_074236586.1

9. 5'-nucleotidase (IMP), EC 3.1.3.5
   H2O + IMP => Inosine + Phosphate  (cytosol)
   Genes: WP_074235930.1 or WP_074236929.1

10. Purine-nucleoside phosphorylase (Inosine), EC 2.4.2.15
   Inosine + Phosphate <=> Hypoxanthine + Alpha-D-Ribose 1-phosphate  (cytosol)
   Genes: WP_074236370.1 or WP_074236438.1

11. Hypoxanthine phosphoribosyltransferase (Hypoxanthine), EC 2.4.2.8
   Hypoxanthine + 5-Phospho-alpha-D-ribose 1-diphosphate => IMP + Diphosphate  (cytosol)
   Genes: WP_074233178.1

12. Purine-nucleoside phosphorylase (Deoxyinosine), EC 2.4.2.4
   Deoxyinosine + Phosphate <=> 2-Deoxy-D-ribose 1-phosphate + Hypoxanthine  (cytosol)
   Genes: WP_074236370.1 or WP_074236438.1

13. Deoxyuridine phosphorylase, EC 2.4.2.4
   Deoxyuridine + Phosphate <=> 2-Deoxy-D-ribose 1-phosphate + Uracil  (cytosol)
   Genes: WP_074236370.1 or WP_074236438.1

14. Purine-nucleoside phosphorylase (Deoxyadenosine), EC 2.4.2.1
   Deoxyadenosine + Phosphate <=> 2-Deoxy-D-ribose 1-phosphate + Adenine  (cytosol)
   Genes: WP_074236370.1 or WP_074236438.1

15. Purine-nucleoside phosphorylase (Deoxyguanosine), EC 2.4.2.4
   Deoxyguanosine + Phosphate <=> 2-Deoxy-D-ribose 1-phosphate + Guanine  (cytosol)
   Genes: WP_074236370.1 or WP_074236438.1

16. Guanine phosphoribosyltransferase, EC 2.4.2.8
   Guanine + 5-Phospho-alpha-D-ribose 1-diphosphate => GMP + Diphosphate  (cytosol)
   Genes: WP_074233178.1 or WP_074236291.1

17. Guanylate kinase (GMP:ATP), EC 2.7.4.8
   ATP + GMP <=> ADP + GDP  (cytosol)
   Genes: WP_074236443.1

18. 5'-nucleotidase (GMP), EC 3.1.3.5
   GMP + H2O => Guanosine + Phosphate  (cytosol)
   Genes: WP_074235930.1 or WP_074236928.1 or WP_074236929.1

19. Purine-nucleoside phosphorylase (Guanosine), EC 2.4.2.15
   Guanosine + Phosphate <=> Guanine + Alpha-D-Ribose 1-phosphate  (cytosol)
   Genes: WP_074236370.1 or WP_074236438.1

20. Purine-nucleoside phosphorylase (Adenosine), EC 2.4.2.1
   Adenosine + Phosphate <=> Adenine + Alpha-D-Ribose 1-phosphate  (cytosol)
   Genes: WP_074236370.1 or WP_074236438.1

21. Adenine phosphoribosyltransferase, EC 2.4.2.8
   Adenine + 5-Phospho-alpha-D-ribose 1-diphosphate => AMP + Diphosphate  (cytosol)
   Genes: WP_074236291.1

22. Purine-nucleoside phosphorylase (Xanthosine), EC 2.4.2.1
   Phosphate + Xanthosine <=> Alpha-D-Ribose 1-phosphate + Xanthine  (cytosol)
   Genes: WP_074236370.1 or WP_074236438.1

23. Uracil phosphoribosyltransferase, EC 2.4.2.9
   5-Phospho-alpha-D-ribose 1-diphosphate + Uracil => Diphosphate + UMP  (cytosol)
   Genes: WP_074236535.1

24. 5'-nucleotidase (UMP), EC 3.1.3.5
   H2O + UMP => Phosphate + Uridine  (cytosol)
   Genes: WP_074235930.1 or WP_074236201.1 or WP_074236495.1 or WP_074236928.1 or WP_074236929.1

25. Uridine kinase  ATPUridine, EC 2.7.1.48
   ATP + Uridine => ADP + H+ + UMP  (cytosol)
   Genes: WP_074234746.1

26. UMP kinase, EC 2.7.4.4
   ATP + UMP <=> ADP + UDP  (cytosol)
   Genes: WP_027383816.1 or WP_074233516.1

27. Uridine kinase (GTP:Uridine), EC 2.7.1.48
   GTP + Uridine => GDP + H+ + UMP  (cytosol)
   Genes: WP_074234746.1

28. Cytosine deaminase, EC 3.5.4.1
   Cytosine + H+ + H2O => Ammonium + Uracil  (cytosol)
   Genes: WP_074235789.1

29. Cytidylate kinase (CMP), EC 2.7.4.25
   ATP + CMP <=> ADP + CDP  (cytosol)
   Genes: WP_074233516.1

30. Nucleoside-diphosphate kinase (ATP:CDP), EC 2.7.4.6
   ATP + CDP <=> ADP + CTP  (cytosol)
   Genes: WP_074233746.1

31. Nucleoside-triphosphatase (CTP), EC 3.6.1.5
   CTP + H2O => CDP + H+ + Phosphate  (cytosol)
   Genes: WP_074233530.1

32. Pyruvate kinase(4), EC 2.7.1.40
   CDP + H+ + Phosphoenolpyruvate => CTP + Pyruvate  (cytosol)
   Genes: WP_074233000.1

33. Nucleoside triphosphate pyrophosphorylase (ctp), EC 3.6.1.8
   CTP + H2O => CMP + H+ + Diphosphate  (cytosol)
   Genes: WP_074236586.1

34. Ribonucleoside-diphosphate reductase (CDP), EC 1.17.4.1
   CDP + Reduced thioredoxin => DCDP + H2O + Oxidized thioredoxin  (cytosol)
   Genes: WP_074232979.1 or WP_074236381.1

35. Cytidylate kinase (dCMP), EC 2.7.4.25
   ATP + DCMP <=> ADP + DCDP  (cytosol)
   Genes: WP_074233516.1

36. Nucleoside-diphosphate kinase (ATP:dCDP), EC 2.7.4.6
   ATP + DCDP <=> ADP + DCTP  (cytosol)
   Genes: WP_074233746.1

37. DCTP deaminase, EC 3.5.4.13
   DCTP + H+ + H2O => DUTP + Ammonium  (cytosol)
   Genes: WP_074236178.1

38. Nucleoside-diphosphate kinase (ATP:dUDP), EC 2.7.4.6
   ATP + DUDP <=> ADP + DUTP  (cytosol)
   Genes: WP_074233746.1

39. Nucleoside triphosphate pyrophosphorylase (dctp), EC 3.6.1.65
   DCTP + H2O => DCMP + H+ + Diphosphate  (cytosol)
   Genes: WP_074236586.1

40. 5'-nucleotidase (dCMP), EC 3.1.3.89
   DCMP + H2O => Deoxycytidine + Phosphate  (cytosol)
   Genes: WP_074235930.1 or WP_074236928.1 or WP_074236929.1

41. Deoxycytidine deaminase, EC 3.5.4.5
   Deoxycytidine + H+ + H2O => Deoxyuridine + Ammonium  (cytosol)
   Genes: WP_074233275.1

42. Deoxyuridine kinase (ATP:Deoxyuridine), EC 2.7.1.21
   ATP + Deoxyuridine => ADP + DUMP + H+  (cytosol)
   Genes: WP_074235955.1

43. 5'-nucleotidase (dUMP), EC 3.1.3.89
   DUMP + H2O => Deoxyuridine + Phosphate  (cytosol)
   Genes: WP_074235930.1 or WP_074236201.1 or WP_074236495.1 or WP_074236928.1 or WP_074236929.1

44. Thymidylate synthase, EC 2.1.1.45
   DUMP + 5,10-Methylenetetrahydrofolate => 7,8-Dihydrofolate + DTMP  (cytosol)
   Genes: WP_074233077.1 or WP_074235301.1

45. DTMP kinase, EC 2.7.4.9
   ATP + DTMP <=> ADP + DTDP  (cytosol)

46. Nucleoside-diphosphate kinase (ATP:dTDP), EC 2.7.4.6
   ATP + DTDP <=> ADP + DTTP  (cytosol)
   Genes: WP_074233746.1

47. Nucleoside triphosphate pyrophosphorylase (dttp), EC 3.6.1.19
   DTTP + H2O => DTMP + H+ + Diphosphate  (cytosol)
   Genes: WP_074236586.1

48. 5'-nucleotidase (dTMP), EC 3.1.3.89
   DTMP + H2O => Phosphate + Thymidine  (cytosol)
   Genes: WP_074235930.1 or WP_074236201.1 or WP_074236495.1 or WP_074236928.1 or WP_074236929.1

49. Thymidine kinase (ATP:thymidine), EC 2.7.1.21
   ATP + Thymidine => ADP + DTMP + H+  (cytosol)
   Genes: WP_074235955.1

50. Uridylate kinase (dUMP), EC 2.7.4.9
   ATP + DUMP <=> ADP + DUDP  (cytosol)
   Genes: WP_027383816.1 or WP_074233516.1

51. Diguanylate cyclase
   2 GTP => 2 Diphosphate + Cyclic diguanosine monophosphate  (cytosol)
   Genes: WP_074235153.1 or WP_074235213.1 or WP_074235569.1 or WP_074236017.1 or WP_083600697.1

52. GTP amine hydrolysis (spontaneous)
   GTP + H+ + H2O => Ammonium + XTP  (cytosol)
   Genes: none (spontaneous)

53. Nucleoside triphosphate pyrophosphorylase (xtp), EC 3.6.1.66
   H2O + XTP => H+ + Diphosphate + Xanthosine 5'-phosphate  (cytosol)
   Genes: WP_074234145.1

54. 5'-nucleotidase (XMP), EC 3.1.3.5
   H2O + Xanthosine 5'-phosphate => Phosphate + Xanthosine  (cytosol)
   Genes: WP_074235930.1 or WP_074236928.1 or WP_074236929.1

55. Linear diguanylate phosphodiesterase
   H2O + 5-Phosphoguanylyl(3->5)guanosine => 2 GMP + H+  (cytosol)

56. Nucleoside-diphosphate kinase (ATP:GDP), EC 2.7.4.6
   ATP + GDP <=> ADP + GTP  (cytosol)
   Genes: WP_074233746.1

57. Nucleoside-diphosphate kinase (ATP:UDP), EC 2.7.4.6
   ATP + UDP <=> ADP + UTP  (cytosol)
   Genes: WP_074233746.1

58. Nucleoside triphosphate pyrophosphorylase (utp), EC 3.6.1.8
   H2O + UTP => H+ + Diphosphate + UMP  (cytosol)
   Genes: WP_074236586.1

59. Nicotinate-nucleotide adenylyltransferase, EC 2.7.7.18
   ATP + H+ + Nicotinate D-ribonucleotide <=> Deamino-NAD+ + Diphosphate  (cytosol)
   Genes: WP_074236189.1

60. 5'-nucleotidase (dIMP) (periplasm)
   DIMP + H2O => Deoxyinosine + Phosphate  (periplasm)
   Genes: WP_074236929.1

61. 5'-nucleotidase (dUMP), EC 3.1.3.89
   DUMP + H2O => Deoxyuridine + Phosphate  (periplasm)
   Genes: WP_074236929.1

62. 5'-nucleotidase (UMP), EC 3.1.3.5
   H2O + UMP => Phosphate + Uridine  (periplasm)
   Genes: WP_074236929.1

63. 5'-nucleotidase (dCMP), EC 3.1.3.89
   DCMP + H2O => Deoxycytidine + Phosphate  (periplasm)
   Genes: WP_074236929.1

64. 5'-nucleotidase (CMP), EC 3.1.3.91
   CMP + H2O => Cytidine + Phosphate  (cytosol)
   Genes: WP_074235930.1 or WP_074236928.1 or WP_074236929.1

65. Cytidine deaminase, EC 3.5.4.5
   Cytidine + H+ + H2O => Ammonium + Uridine  (cytosol)
   Genes: WP_074233275.1

66. ATP:cytidine 5'-phosphotransferase, EC 2.7.1.48
   ATP + Cytidine => ADP + CMP + H+  (cytosol)
   Genes: WP_074234746.1

67. Cytidine kinase (GTP), EC 2.7.1.48
   Cytidine + GTP => CMP + GDP + H+  (cytosol)
   Genes: WP_074234746.1

68. 5'-nucleotidase (dAMP), EC 3.1.3.89
   DAMP + H2O => Deoxyadenosine + Phosphate  (periplasm)
   Genes: WP_074236929.1

69. 5'-nucleotidase (AMP), EC 3.1.3.5
   AMP + H2O => Adenosine + Phosphate  (cytosol)
   Genes: WP_074235930.1 or WP_074236928.1 or WP_074236929.1

70. Adenosine kinase, EC 2.7.1.74
   Adenosine + ATP => ADP + AMP + H+  (cytosol)
   Genes: WP_074232950.1 or WP_074233177.1 or WP_074233502.1

71. 5'-nucleotidase (dGMP), EC 3.1.3.89
   DGMP + H2O => Deoxyguanosine + Phosphate  (periplasm)
   Genes: WP_074236929.1

72. 5'-nucleotidase (GMP), EC 3.1.3.5
   GMP + H2O => Guanosine + Phosphate  (periplasm)
   Genes: WP_074236929.1

73. Nucleoside-triphosphatase (GTP), EC 3.6.5.6
   GTP + H2O => GDP + H+ + Phosphate  (cytosol)
   Genes: WP_074233530.1

74. Nucleoside triphosphate pyrophosphorylase (gtp), EC 3.6.1.8
   GTP + H2O => GMP + H+ + Diphosphate  (cytosol)
   Genes: WP_074233123.1 or WP_074236586.1

75. Nucleoside triphosphate pyrophosphorylase (atp), EC 3.6.1.8
   ATP + H2O => AMP + H+ + Diphosphate  (cytosol)
   Genes: WP_074236586.1

76. Pyruvate kinase(2), EC 2.7.1.40
   H+ + Phosphoenolpyruvate + UDP => Pyruvate + UTP  (cytosol)
   Genes: WP_074233000.1

77. Pyruvate kinase(3), EC 2.7.1.40
   GDP + H+ + Phosphoenolpyruvate => GTP + Pyruvate  (cytosol)
   Genes: WP_074233000.1

78. Ribonucleoside-diphosphate reductase (ADP), EC 1.17.4.1
   ADP + Reduced thioredoxin => DADP + H2O + Oxidized thioredoxin  (cytosol)
   Genes: WP_074232979.1 or WP_074236381.1

79. Deoxyadenylate kinase, EC 2.7.4.3
   ATP + DAMP <=> ADP + DADP  (cytosol)
   Genes: WP_074233177.1 or WP_074235289.1

80. Nucleoside-diphosphate kinase (ATP:dADP), EC 2.7.4.6
   ATP + DADP <=> ADP + DATP  (cytosol)
   Genes: WP_074233746.1

81. Nucleoside triphosphate pyrophosphorylase (datp), EC 3.6.1.19
   DATP + H2O => DAMP + H+ + Diphosphate  (cytosol)
   Genes: WP_074236586.1

82. 5'-nucleotidase (dAMP), EC 3.1.3.89
   DAMP + H2O => Deoxyadenosine + Phosphate  (cytosol)
   Genes: WP_074235930.1 or WP_074236928.1 or WP_074236929.1

83. Ribonucleoside-diphosphate reductase (GDP), EC 1.17.4.1
   GDP + Reduced thioredoxin => DGDP + H2O + Oxidized thioredoxin  (cytosol)
   Genes: WP_074232979.1 or WP_074236381.1

84. Deoxyguanylate kinase (dGMP:ATP), EC 2.7.4.8
   ATP + DGMP <=> ADP + DGDP  (cytosol)
   Genes: WP_074236443.1

85. Nucleoside-diphosphate kinase (ATP:dGDP), EC 2.7.4.6
   ATP + DGDP <=> ADP + DGTP  (cytosol)
   Genes: WP_074233746.1

86. Nucleoside triphosphate pyrophosphorylase (dgtp), EC 3.6.1.19
   DGTP + H2O => DGMP + H+ + Diphosphate  (cytosol)
   Genes: WP_074233123.1 or WP_074236586.1

87. 5'-nucleotidase (dGMP), EC 3.1.3.89
   DGMP + H2O => Deoxyguanosine + Phosphate  (cytosol)
   Genes: WP_074235930.1 or WP_074236928.1 or WP_074236929.1

88. Nucleoside triphosphate tripolyhydrolase, EC 3.1.5.1
   DGTP + H2O => Deoxyguanosine + Inorganic triphosphate  (cytosol)
   Genes: WP_074234836.1

89. Ribonucleoside-diphosphate reductase (UDP), EC 1.17.4.1
   Reduced thioredoxin + UDP => DUDP + H2O + Oxidized thioredoxin  (cytosol)
   Genes: WP_074232979.1 or WP_074236381.1

90. Ribonucleoside-triphosphate reductase (GTP) (flavodoxin)
   GTP + Flavodoxin (reduced) - obsolete => DGTP + H2O + Flavodoxin (oxidized) - obsolete  (cytosol)

Genes: WP_074233177.1, WP_074236443.1, WP_074232950.1, WP_074233502.1, WP_074236291.1, WP_074233343.1, WP_074235789.1, WP_074233275.1, WP_074234746.1, WP_074233516.1, WP_074235289.1, WP_074236178.1, WP_074235153.1, WP_074235213.1, WP_074235569.1, WP_074236017.1, WP_083600697.1, WP_074235955.1, WP_074236370.1, WP_074236438.1, WP_074233178.1, WP_074233746.1, WP_074236189.1, WP_074235930.1, WP_074236201.1, WP_074236495.1, WP_074236928.1, WP_074236929.1, WP_074233530.1, WP_074233123.1, WP_074236586.1, WP_074234145.1, WP_074234836.1, WP_074233000.1, WP_074232979.1, WP_074236381.1, WP_074233077.1, WP_074235301.1, WP_027383816.1, WP_074236535.1